L-arabinose degradation via L-ribulose in Actinophytocola algeriensis

Class: Carbohydrate degradation. Proteins placed by automatic annotation (unreviewed entries).

Sub-pathway: D-xylulose 5-phosphate from L-arabinose (bacterial route)
Step 1 of 3: L-arabinose isomerase (EC 5.3.1.4). Genes: araA (FHR82_001768, A0A7W7VCW5)
  beta-L-arabinopyranose = L-ribulose [RHEA:14821]
Step 2 of 3: ribulokinase (EC 2.7.1.16). Genes: araB (FHR82_001770, A0A7W7Q2D8)
  L-ribulose + ATP = L-ribulose 5-phosphate + ADP + H(+) [RHEA:22072]
  D-ribulose + ATP = D-ribulose 5-phosphate + ADP + H(+) [RHEA:17601]
